# Propanoate metabolism - Aestuariibaculum sp. YM273
KEGG pathway aest00640
Organism: Aestuariibaculum sp. YM273 (Prokaryotes > Bacteria > Bacteroidota > Aestuariibaculum)
Genes are placed on KEGG's reference pathway by orthology. The organism may not use every step.
Class: Metabolism > Carbohydrate metabolism

Propanoyl-CoA metabolism, propanoyl-CoA => succinyl-CoA (module M00741, partly present)
1) Propanoyl-CoA => (S)-Methylmalonyl-CoA. Reaction R01859. No gene is listed for this step.
2) (S)-Methylmalonyl-CoA <=> (R)-Methylmalonyl-CoA. (R)-Methylmalonyl-CoA <=> (S)-Methylmalonyl-CoA (R02765, EC 5.1.99.1). Catalysed by methylmalonyl-CoA/ethylmalonyl-CoA epimerase: mce (RBH94_05990).
3) (R)-Methylmalonyl-CoA <=> Succinyl-CoA (R00833, EC 5.4.99.2). Catalysed by methylmalonyl-CoA mutase: scpA (RBH94_10120), RBH94_10130.

Further reactions
- (Z)-But-2-ene-1,2,3-tricarboxylate <=> (2S,3R)-3-Hydroxybutane-1,2,3-tricarboxylate. (2S,3R)-3-Hydroxybutane-1,2,3-tricarboxylate <=> (Z)-But-2-ene-1,2,3-tricarboxylate + H2O (R04425, EC 4.2.1.99). Catalysed by aconitate hydratase 2 / 2-methylisocitrate dehydratase: RBH94_01020; aconitate hydratase A / 2-methylisocitrate dehydratase: RBH94_01015.
- Propanoyl-CoA <=> Propionyladenylate. Propionyladenylate + CoA <=> AMP + Propanoyl-CoA (R00926, EC 6.2.1.1). Catalysed by acetyl-CoA synthetase: acs (RBH94_14810).
- Propionyladenylate <=> Propanoate. ATP + Propanoate <=> Diphosphate + Propionyladenylate (R01354, EC 6.2.1.1). Catalysed by acetyl-CoA synthetase: acs.
- Propanoyl phosphate <=> Propanoyl-CoA. Propanoyl-CoA + Orthophosphate <=> Propanoyl phosphate + CoA (R00921, EC 2.3.1.8). Catalysed by phosphate acetyltransferase: pta (RBH94_08060).
- 2-Oxobutanoate <=> Propanoyl-CoA. 2-Oxobutanoate + CoA <=> Propanoyl-CoA + Formate (R06987, EC 2.3.1.54). Catalysed by formate C-acetyltransferase: pflB (RBH94_10645).
- Thiamin diphosphate + 2-Oxobutanoate => 2-(alpha-Hydroxypropyl)thiamine diphosphate. 2-Oxobutanoate + Thiamin diphosphate <=> 2-(alpha-Hydroxypropyl)thiamine diphosphate + CO2 (R10996, EC 1.2.4.4). Catalysed by 2-oxoisovalerate dehydrogenase E1 component: RBH94_13410.
- 2-(alpha-Hydroxypropyl)thiamine diphosphate + Enzyme N6-(lipoyl)lysine <=> Enzyme N6-(S-propyldihydrolipoyl)lysine + Thiamin diphosphate (R10997, EC 1.2.4.4). Catalysed by 2-oxoisovalerate dehydrogenase E1 component: RBH94_13410.
- Enzyme N6-(dihydrolipoyl)lysine => Enzyme N6-(lipoyl)lysine. Enzyme N6-(dihydrolipoyl)lysine + NAD+ <=> Enzyme N6-(lipoyl)lysine + NADH + H+ (R07618, EC 1.8.1.4). Catalysed by dihydrolipoyl dehydrogenase: lpdA (RBH94_14555), lpdA (RBH94_15540).
- Propanoate <=> Propanoyl phosphate. ATP + Propanoate <=> ADP + Propanoyl phosphate (R01353, EC 2.7.2.1). Catalysed by acetate kinase: RBH94_08055.
- Acetyl-CoA => Malonyl-CoA. ATP + Acetyl-CoA + HCO3- <=> ADP + Orthophosphate + Malonyl-CoA (R00742, EC 6.4.1.2). Catalysed by acetyl-CoA carboxylase, biotin carboxylase subunit: accC (RBH94_06080); acetyl-CoA carboxylase carboxyl transferase subunit alpha: RBH94_00180; acetyl-CoA carboxylase carboxyl transferase subunit beta: accD (RBH94_09420); acetyl-CoA carboxylase biotin carboxyl carrier protein: accB (RBH94_06075).
- Succinate <=> Succinyl-CoA. ATP + Succinate + CoA <=> ADP + Orthophosphate + Succinyl-CoA (R00405, EC 6.2.1.5). Catalysed by succinyl-CoA synthetase alpha subunit: sucD (RBH94_13820); succinyl-CoA synthetase beta subunit: sucC (RBH94_00420).
